Organism: Nonlabens xylanidelens. Proteins placed by automatic annotation (unreviewed entries).

Other members. Genes: lspA (LY01_00221, A0A2S6IQG2)

Pathway: lipoprotein biosynthesis (signal peptide cleavage) (protein modification) in Nonlabens xylanidelens.
